Organism: Parasedimentitalea marina. Proteins placed by automatic annotation (unreviewed entries).

Member: preQ1 synthase (EC 1.7.1.13). Genes: queF (EBB79_09160, A0A3T0N205)
  7-aminomethyl-7-carbaguanine + 2 NADP(+) = 7-cyano-7-carbaguanine + 2 NADPH + 3 H(+) [RHEA:13409]
Member: tRNA-guanosine(34) preQ1 transglycosylase (EC 2.4.2.29). Genes: tgt (EBB79_07035, A0A3T0N0X3)
  7-aminomethyl-7-carbaguanine + guanosine(34) in tRNA = 7-aminomethyl-7-carbaguanosine(34) in tRNA + guanine [RHEA:24104]
Member: S-adenosylmethionine:tRNA ribosyltransferase-isomerase (EC 2.4.99.17). Genes: queA (EBB79_12060, A0A3T0N3H1)
  7-aminomethyl-7-carbaguanosine(34) in tRNA + S-adenosyl-L-methionine = epoxyqueuosine(34) in tRNA + adenine + L-methionine + 2 H(+) [RHEA:32155]
Member: epoxyqueuosine reductase (EC 1.17.99.6). Genes: queG (EBB79_20180, A0A3T0N7N7)
  epoxyqueuosine(34) in tRNA + AH2 = queuosine(34) in tRNA + A + H2O [RHEA:32159]

Pathway: tRNA-queuosine biosynthesis (trna modification) in Parasedimentitalea marina.
